Erythritol degradation in Arboricoccus pini

Class: Carbohydrate metabolism. Proteins placed by automatic annotation (unreviewed entries).

Member: L-erythrulose-1-phosphate isomerase (EC 5.3.1.33). Genes: tpiA (SAMN07250955_102129, A0A212QP01)
  L-erythrulose 1-phosphate = D-erythrulose 4-phosphate [RHEA:49588]
